Pathway: RNA polymerase - Leptospira iowaensis
KEGG pathway liow03020
Organism: Leptospira iowaensis (Prokaryotes > Bacteria > Spirochaetota > Leptospira)
The steps and any description are KEGG's general ones. This genome's genes are matched to them by orthology.
Only part of this genome's gene assignments is listed here.
Class: Genetic Information Processing > Transcription

Genes:
AB3N60_09620: DNA-directed RNA polymerase subunit alpha [K03040; EC 2.7.7.6]
rpoB (AB3N60_09790): DNA-directed RNA polymerase subunit beta [K03043; EC 2.7.7.6]
rpoC (AB3N60_09785): DNA-directed RNA polymerase subunit beta' [K03046; EC 2.7.7.6]
